Organism: Weeksella virosa DSM 16922. Proteins placed by automatic annotation (unreviewed entries).

Sub-pathway: XMP from IMP
Step 1 of 1: IMP dehydrogenase (EC 1.1.1.205). Genes: guaB (Weevi_1416, F0NYC0)
  IMP + NAD(+) + H2O = XMP + NADH + H(+) [RHEA:11708]

Pathway: XMP biosynthesis via de novo pathway (purine metabolism) in Weeksella virosa DSM 16922.
